Aminoacyl-tRNA synthetases in Methanofervidicoccus A16

Genome GCF_003351865.1 (Euryarchaeota); 21 of 26 orthologous groups present.

- AlaS, Alanyl-tRNA synthetase (COG0013; EC 6.1.1.7): CFE53_RS02710 (WP_148120365.1, 900 aa)
- AsnS, Aspartyl/asparaginyl-tRNA synthetase (COG0017; EC 6.1.1.22): CFE53_RS00230 (WP_148119906.1, 442 aa)
- ArgS, Arginyl-tRNA synthetase (COG0018; EC 6.1.1.19): CFE53_RS04835 (WP_148120737.1, 576 aa)
- CysS, Cysteinyl-tRNA synthetase (COG0215; EC 6.1.1.16): CFE53_RS03490 (WP_216360701.1, 474 aa)
- GatA, Asp-tRNAAsn/Glu-tRNAGln amidotransferase A subunit or related amidase (COG0154; EC 6.3.5.7): CFE53_RS03685 (WP_148120533.1, 436 aa)
- GatB, Asp-tRNAAsn/Glu-tRNAGln amidotransferase B subunit (COG0064): CFE53_RS06085 (WP_148120959.1, 471 aa)
- GRS1, Glycyl-tRNA synthetase (COG0423; EC 6.1.1.14): CFE53_RS00280 (WP_148119915.1, 579 aa)
- HisS, Histidyl-tRNA synthetase (COG0124; EC 6.1.1.21): CFE53_RS00240 (WP_148119908.1, 416 aa)
- IleS, Isoleucyl-tRNA synthetase (COG0060; EC 6.1.1.5): CFE53_RS02695 (WP_148120362.1, 1041 aa)
- LeuS, Leucyl-tRNA synthetase (COG0495; EC 6.1.1.4): CFE53_RS05900 (WP_148120928.1, 956 aa)
- LysS, Lysyl-tRNA synthetase (class I) (COG1384; EC 6.1.1.6): CFE53_RS00335 (WP_148119924.1, 535 aa)
- MetG, Methionyl-tRNA synthetase (COG0143; EC 6.1.1.10): CFE53_RS05910 (WP_148120930.1, 649 aa)
- PheS, Phenylalanyl-tRNA synthetase alpha subunit (COG0016; EC 6.1.1.20): CFE53_RS06265 (WP_172456375.1, 500 aa)
- PheT, Phenylalanyl-tRNA synthetase beta subunit (COG0072; EC 6.1.1.20): CFE53_RS00645 (WP_148119975.1, 560 aa)
- ProS, Prolyl-tRNA synthetase (COG0442; EC 6.1.1.15): CFE53_RS02435 (WP_148120316.1, 464 aa)
- SerS, Seryl-tRNA synthetase (COG0172; EC 6.1.1.11): CFE53_RS05775 (WP_148120904.1, 512 aa)
- SepRS, O-phosphoseryl-tRNA(Cys) synthetase (COG2024; EC 6.1.1.27): CFE53_RS05115 (WP_148120785.1, 538 aa)
- TrpS, Tryptophanyl-tRNA synthetase (COG0180; EC 6.1.1.2): CFE53_RS03485 (WP_148120498.1, 359 aa)
- TyrS, Tyrosyl-tRNA synthetase (COG0162; EC 6.1.1.1): CFE53_RS06130 (WP_172456372.1, 315 aa)
- ThrS, Threonyl-tRNA synthetase (COG0441; EC 6.1.1.3): CFE53_RS05455 (WP_148120846.1, 625 aa)
- ValS, Valyl-tRNA synthetase (COG0525; EC 6.1.1.9): CFE53_RS05240 (WP_148120806.1, 892 aa)
Not found in this genome: AspS (COG0173), GatC (COG0721), GlyS (COG0751), GlyQ (COG0752), LysU (COG1190)
